External stimuli response > pathogen > effector-triggered immunity (ETI) network > TNL-mediated effector-triggered immunity > regulatory protein (ADR)
Medicago truncatula, MapMan bin assignment (PLAZA 5.0)

Identifier: 26.9.2.1.2
Parent bin: External stimuli response > pathogen > effector-triggered immunity (ETI) network > TNL-mediated effector-triggered immunity

Genes assigned to this bin (2):
- Medtr1g021100
- Medtr1g021110
